Lipid metabolism > lipid degradation > phospholipase activities > phospholipase D activities > phospholipase D (PLD-delta)
Zea mays, MapMan bin assignment (PLAZA 5.0)

Identifier: 5.7.2.4.3
Parent bin: Lipid metabolism > lipid degradation > phospholipase activities > phospholipase D activities

Genes assigned to this bin (2):
- LOC103647321 (phospholipase D delta)
- LOC103647629 (phospholipase D delta)
